MapMan bin: Cell wall organisation > hemicellulose > xyloglucan > biosynthesis > 1,4-beta-glucan synthase (CSLC)
Species: Elaeis guineensis
Database: MapMan bin assignment (PLAZA 5.0)
Identifier: 21.2.1.1.1
Parent bin: Cell wall organisation > hemicellulose > xyloglucan > biosynthesis

Genes assigned to this bin (6):
p5.00_sc00005_p0177 p5.00_sc00020_p0048 p5.00_sc00029_p0081 p5.00_sc00030_p0071 p5.00_sc00042_p0039 p5.00_sc00403_p0002
